AGORA2 Escherichia coli IMT2125: genome-scale metabolic model of Escherichia coli IMT2125 (version 2.01)
AGORA2 reconstructs the metabolism of human-associated microbes: drafts from KBase/ModelSEED refined with the DEMETER pipeline (Heinken et al. 2023, PMID 36658342).

The model has 3189 reactions, 2614 metabolites and 900 genes. Metabolites by compartment: cytosol 1502, extracellular space 556, periplasm 556.

Subsystems (reactions, genes):
- Transport, periplasmatic: 1148, 0
- Exchange/demand reaction: 578, 99
- Glycerophospholipid metabolism: 190, 28
- Drug metabolism: 185, 4
- Fatty acid synthesis: 127, 10
- Nucleotide interconversion: 72, 46
- Reactions with no subsystem: 38, 12
- Arginine and proline metabolism: 37, 31
- Cell wall biosynthesis: 36, 21
- Glycolysis/gluconeogenesis: 33, 42
- Lipopolysaccharide biosynthesis: 30, 18
- Valine, leucine, and isoleucine metabolism: 29, 30
- Ubiquinone and other terpenoid-quinone biosynthesis: 28, 18
- Pentose phosphate pathway: 28, 24
- Phenylalanine metabolism: 27, 29
- Citric acid cycle: 25, 31
- Pyruvate metabolism: 24, 34
- Folate metabolism: 24, 19
- Pyrimidine synthesis: 23, 17
- Glycine, serine, alanine, and threonine metabolism: 21, 26
- Methionine and cysteine metabolism: 20, 22
- Vitamin B12 metabolism: 20, 11
- Starch and sucrose metabolism: 19, 13
- Fructose and mannose metabolism: 19, 21
- Peptide metabolism: 18, 8
- NAD metabolism: 17, 14
- Glyoxylate and dicarboxylate metabolism: 17, 25
- Tyrosine metabolism: 16, 16
- Pentose and glucuronate interconversions: 16, 16
- Terpenoid backbone biosynthesis: 16, 9
- Biotin metabolism: 15, 8
- Lysine metabolism: 15, 12
- Purine catabolism: 14, 15
- Thiamine metabolism: 14, 14
- Vitamin B2 metabolism: 14, 12
- Vitamin B6 metabolism: 13, 12
- Aminosugar metabolism: 13, 12
- Purine synthesis: 13, 12
- CoA synthesis: 12, 10
- Histidine metabolism: 12, 9
- Glutamate metabolism: 11, 17
- Tryptophan metabolism: 11, 13
- Galactose metabolism: 11, 11
- Propanoate metabolism: 10, 12
- Fatty acid oxidation: 10, 8
- Butanoate metabolism: 9, 10
- Alanine and aspartate metabolism: 9, 12
- Heme synthesis: 9, 8
- Glutathione metabolism: 8, 13
- Sulfur metabolism: 8, 10
- Pyrimidine catabolism: 8, 6
- Urea cycle: 7, 10
- Ascorbate and aldarate metabolism: 6, 4
- Nitrogen metabolism: 6, 3
- Unassigned: 5, 3
- Nucleotide salvage pathway: 4, 4
- Cholesterol metabolism: 4, 3
- Bile acid metabolism: 3, 0
- Others: 3, 3
- Tetrahydrobiopterin metabolism: 3, 2
- Plant polysaccharide degradation: 3, 1
- Inositol phosphate metabolism: 3, 1
- ROS detoxification: 3, 5
- Aminobenzoate degradation: 2, 2
- Beta-alanine metabolism: 2, 2
- Biosynthesis of siderophore group nonribosomal peptides: 2, 2
- Nucleotide sugar metabolism: 2, 3
- tRNA Charging: 2, 2
- Carbon fixation pathways in prokaryotes: 1, 2
- Benzoate degradation: 1, 0
- Transport, extracellular: 1, 0
- Heparan sulfate degradation: 1, 1
- Miscellaneous: 1, 2
- Squalene and cholesterol synthesis: 1, 1
- Oxidative phosphorylation: 1, 1
- Selenoamino acid metabolism: 1, 1
- Naphthalene degradation: 1, 3